Acetyl-CoA biosynthesis in Mycoplasmopsis bovis PG45

Class: Metabolic intermediate biosynthesis. Proteins placed by automatic annotation (unreviewed entries).

Sub-pathway: acetyl-CoA from acetate
Step 1 of 2: acetate kinase (EC 2.7.2.1). Genes: ackA-1 (MBOVPG45_0154, A0A454APF3), ackA-2 (MBOVPG45_0322, A0A454AQ73)
  acetate + ATP = acetyl phosphate + ADP [RHEA:11352]
